Organism: Flavimobilis soli. Proteins placed by automatic annotation (unreviewed entries).

Sub-pathway: D-fructose 6-phosphate from N-acetylneuraminate
Step 5 of 5: glucosamine-6-phosphate deaminase (EC 3.5.99.6). Genes: nagB (ATL41_1573, A0A2A9ED43)
  alpha-D-glucosamine 6-phosphate + H2O = beta-D-fructose 6-phosphate + NH4(+) [RHEA:12172]

Pathway: N-acetylneuraminate degradation (amino-sugar metabolism) in Flavimobilis soli.
